L-valine degradation in Sphingomonas turrisvirgatae

Class: Amino-acid degradation. Proteins placed by automatic annotation (unreviewed entries).

Member: 3-hydroxyisobutyrate dehydrogenase (EC 1.1.1.31). Genes: BFL28_00850 (A0A1E3LY38)
  3-hydroxy-2-methylpropanoate + NAD(+) = 2-methyl-3-oxopropanoate + NADH + H(+) [RHEA:17681]
